Organism: Rodentibacter genomosp. 2. Proteins placed by automatic annotation (unreviewed entries).

Sub-pathway: D-ribose 5-phosphate from beta-D-ribopyranose
Step 1 of 2: D-ribose pyranase (EC 5.4.99.62). Genes: rbsD (BKK55_03070, A0A1V3JNI2)
  beta-D-ribopyranose = beta-D-ribofuranose [RHEA:25432]
Step 2 of 2: ribokinase (EC 2.7.1.15). Genes: rbsK (BKK55_03090, A0A1V3JNZ3)
  D-ribose + ATP = D-ribose 5-phosphate + ADP + H(+) [RHEA:13697]

Not placed at a step:
Member: deoxyribokinase (EC 2.7.1.229). Genes: deoK (BKK55_07725, A0A1V3JFT2)
  2-deoxy-D-ribose + ATP = 2-deoxy-D-ribose 5-phosphate + ADP + H(+) [RHEA:30871]

Pathway: D-ribose degradation (carbohydrate metabolism) in Rodentibacter genomosp. 2.
